# Cellular respiration > oxidative phosphorylation > NADH dehydrogenase complex > non-core modules > beta subcomplex > component NDUFB4

Organism: Actinidia chinensis
Source: MapMan bin assignment (PLAZA 5.0)

Genes assigned to this bin (1):
- Actinidia38519

Identifier: 2.4.1.4.2.4
Parent bin: Cellular respiration > oxidative phosphorylation > NADH dehydrogenase complex > non-core modules > beta subcomplex
